EMBL GEMs Azospirillum brasilense Sp 7: Alternate Carbon Metabolism
Organism: Azospirillum brasilense Sp 7
119 reactions and 108 genes.
The model file names no subsystems; reactions are grouped by the subsystem or pathway that their identifiers have in BiGG, VMH, KEGG or MetaCyc, so a group may be only a fragment of its pathway.

1. 2-dehydro-D-gluconate reductase (NADH) (2DGLCNRx)
   H+ + NADH + 2-Dehydro-D-gluconate -> D-Gluconate + NAD+  (cytosol)
   Genes: OH82_RS29185 [WP_059399176_1]

2. 5-dehydro-D-gluconate reductase (5DGLCNR), EC 1.1.1.69
   5-Dehydro-D-gluconate + H+ + NADPH <-> D-Gluconate + NADP+  (cytosol)
   Genes: OH82_RS18285 [WP_035680079_1]

3. Gluconokinase (GNK), EC 2.7.1.12
   ATP + D-Gluconate -> 6-Phospho-D-gluconate + ADP + H+  (cytosol)
   Genes: WP_051140407.1

4. 2-dehydro-D-gluconate reductase (NADPH) (2DGLCNRy), EC 1.1.1.215
   H+ + NADPH + 2-Dehydro-D-gluconate -> D-Gluconate + NADP+  (cytosol)
   Genes: OH82_RS29185 [WP_059399176_1]

5. 3-hydroxycinnamate hydroxylase (3HCINNMH), EC 1.14.13.127
   3-hydroxycinnamic acid + H+ + NADH + O2 -> 2,3-dihydroxicinnamic acid + H2O + NAD+  (cytosol)

6. 2,3-dihydroxycinnamate 1,2-dioxygenase (DHCINDO), EC 1.13.11.16
   2,3-dihydroxicinnamic acid + O2 -> H+ + 2-hydroxy-6-ketononatrienedioate  (cytosol)

7. 2-hydroxy-6-ketononotrienedioate hydrolase (HKNTDH), EC 3.7.1.14
   H2O + 2-hydroxy-6-ketononatrienedioate -> Fumarate + H+ + 2-Oxopent-4-enoate  (cytosol)
   Genes: OH82_RS28815 [WP_035676808_1]

8. 2-oxopent-4-enoate hydratase (OP4ENH), EC 4.2.1.80
   H2O + 2-Oxopent-4-enoate -> 4-Hydroxy-2-oxopentanoate  (cytosol)
   Genes: WP_051140406.1

9. Arabinose-5-phosphate isomerase (A5PISO), EC 5.3.1.13
   D-Ribulose 5-phosphate <-> D-Arabinose 5-phosphate  (cytosol)
   Genes: WP_059399438.1

10. Acetyl-CoA:acetoacetyl-CoA transferase (ACACCT), EC 2.8.3.8
   Acetoacetate + Acetyl-CoA -> Acetoacetyl-CoA + Acetate  (cytosol)
   Genes: WP_035674334.1 and WP_035674337.1

11. N-acetylmuramate 6-phosphate hydrolase (ACM6PH), EC 4.2.1.126
   N-acetylmuramate 6-phosphate + H2O -> N-Acetyl-D-glucosamine 6-phosphate + D-Lactate  (cytosol)

12. N-acetylglucosamine-6-phosphate deacetylase (AGDC), EC 3.5.1.25
   N-Acetyl-D-glucosamine 6-phosphate + H2O -> Acetate + D-Glucosamine 6-phosphate  (cytosol)
   Genes: OH82_RS22080 [WP_059399100_1] or nagA [WP_079285775_1]

13. Alcohol dehydrogenase (methanol) (ALCD1), EC 1.1.1.244
   Methanol + NAD+ <-> Formaldehyde + H+ + NADH  (cytosol)
   Genes: OH82_RS00075 [WP_035676602_1]

14. Alcohol dehydrogenase (glycerol) (ALCD19), EC 1.1.1.72
   D-Glyceraldehyde + H+ + NADH <-> Glycerol + NAD+  (cytosol)
   Genes: OH82_RS21400 [WP_035672472_1] or WP_035677036.1

15. Glycerol dehydrogenase (GLYCDx), EC 1.1.1.6
   Glycerol + NAD+ -> Dihydroxyacetone + H+ + NADH  (cytosol)
   Genes: OH82_RS05045 [WP_035673302_1]

16. Glycerol kinase (GLYK), EC 2.7.1.30
   ATP + Glycerol -> ADP + Glycerol 3-phosphate + H+  (cytosol)
   Genes: glpK [WP_059399525_1]

17. Glycerol-3-phosphate dehydrogenase (NADP) (G3PD2), EC 1.1.1.94
   Glycerol 3-phosphate + NADP+ <-> Dihydroxyacetone phosphate + H+ + NADPH  (cytosol)
   Genes: OH82_RS14160 [WP_059398553_1]

18. Tagatose-bisphosphate aldolase (TGBPA), EC 4.1.2.40
   D-Tagatose 1,6-biphosphate <-> Dihydroxyacetone phosphate + Glyceraldehyde 3-phosphate  (cytosol)

19. 2-dehydro-3-deoxy-6-phosphogalactonate aldolase (DDPGALA), EC 4.1.2.55
   2-Dehydro-3-deoxy-D-galactonate 6-phosphate <-> Glyceraldehyde 3-phosphate + Pyruvate  (cytosol)
   Genes: OH82_RS08340 [WP_035679533_1]

20. Methylisocitrate lyase (MCITL2), EC 4.1.3.30
   Methylisocitrate <-> Pyruvate + Succinate  (cytosol)
   Genes: WP_059399417.1

21. 3-oxoacid CoA-transferase (Succinyl-CoA: 3-methylbutanoate) (OCOAT2r)
   Succinyl-CoA + 3-Methylbutanoic acid <-> Succinate + Isovaleryl-CoA  (cytosol)

22. 4-methyl-2-oxopentaoate dehydrogenase (ferredoxin) (VOR1b)
   4-Methyl-2-oxopentanoate + CoA + Ferredoxin (oxidized form 4:2) <-> CO2 + H+ + Isovaleryl-CoA + Ferredoxin (reduced form 4:2)  (cytosol)

23. 3-methyl-2-oxopentanoate dehydrogenase (ferredoxin) (VOR3b)
   (S)-3-Methyl-2-oxopentanoate + CoA + Ferredoxin (oxidized form 4:2) <-> CO2 + H+ + 2-Methylbutanoyl-CoA + Ferredoxin (reduced form 4:2)  (cytosol)

24. Propanoyl-CoA: succinate CoA-transferase (PPCSCT), EC 2.8.3.1
   Propanoyl-CoA + Succinate -> Propionate (n-C3:0) + Succinyl-CoA  (cytosol)
   Genes: OH82_RS17995 [WP_035680502_1]

25. Acetate-CoA ligase (ADP-forming) (ACCOAL), EC 6.2.1.13
   ATP + CoA + Propionate (n-C3:0) -> ADP + Phosphate + Propanoyl-CoA  (cytosol)
   Genes: acs [WP_035669384_1]

26. 2-methylcitrate synthase (MCITS), EC 2.3.3.5
   H2O + Oxaloacetate + Propanoyl-CoA -> 2-Methylcitrate + CoA + H+  (cytosol)

27. 2-methylcitrate dehydratase (MCITD), EC 4.2.1.79
   2-Methylcitrate -> Cis-2-Methylaconitate + H2O  (cytosol)

28. 2-methylisocitrate dehydratase (MICITDr), EC 4.2.1.99
   Cis-2-Methylaconitate + H2O <-> Methylisocitrate  (cytosol)
   Genes: acnA [WP_035671027_1] or acnB [WP_035677310_1]

29. Phosphate acetyltransferase (PTA2), EC 2.3.1.8
   Phosphate + Propanoyl-CoA -> CoA + Propanoyl phosphate  (cytosol)

30. Propionate kinase (PPAKr), EC 2.7.2.15
   ADP + Propanoyl phosphate <-> ATP + Propionate (n-C3:0)  (cytosol)
   Genes: OH82_RS17880 [WP_035669640_1] or OH82_RS15895 [WP_059398637_1]

31. Methylmalonyl-CoA mutase (MMM)
   Succinyl-CoA -> (S)-Methylmalonyl-CoA  (cytosol)
   Genes: scpA [WP_059399293_1]

32. Methylmalonyl-CoA decarboxylase (MMCD), EC 4.1.1.9
   H+ + (S)-Methylmalonyl-CoA -> CO2 + Propanoyl-CoA  (cytosol)

33. Methylmalonyl-CoA epimerase (MME), EC 5.1.99.1
   (R)-Methylmalonyl-CoA <-> (S)-Methylmalonyl-CoA  (cytosol)
   Genes: OH82_RS26160 [WP_035672005_1] or mce [WP_035673031_1]

34. Methylmalonyl-CoA mutase (MMM2), EC 5.4.99.2
   Succinyl-CoA -> (R)-Methylmalonyl-CoA  (cytosol)
   Genes: scpA [WP_059399293_1]

35. Alcohol dehydrogenase (butanol) (ALCD4), EC 1.1.1, 1.1.1.-
   NAD+ + Butanol <-> Butanal + H+ + NADH  (cytosol)
   Genes: OH82_RS21400 [WP_035672472_1] or OH82_RS00075 [WP_035676602_1] or sauS [WP_035683065_1]

36. Aldehyde dehydrogenase (butanal, NAD) (ALDD4)
   Butanal + H2O + NAD+ -> Butyrate (n-C4:0) + 2 H+ + NADH  (cytosol)
   Genes: OH82_RS17035 [WP_035679330_1]

37. Acetyl-CoA:butyrate-CoA transferase (BUTCT), EC 2.8.3.8
   Acetyl-CoA + Butyrate (n-C4:0) -> Acetate + Butanoyl-CoA  (cytosol)
   Genes: WP_035674334.1 and WP_035674337.1

38. Aldehyde dehydrogenase (phenylacetaldehyde, NAD) (ALDD19xr), EC 1.2.1.5
   H2O + NAD+ + Phenylacetaldehyde <-> 2 H+ + NADH + Phenylacetic acid  (cytosol)
   Genes: OH82_RS06695 [WP_079285699_1]

39. Phenylacetate-CoA ligase (PACCOAL), EC 6.2.1.30
   ATP + CoA + Phenylacetic acid -> AMP + Phenylacetyl-CoA + Diphosphate  (cytosol)
   Genes: OH82_RS17030 [WP_035679331_1]

40. Aldehyde dehydrogenase (propanal, NADP) (ALDD3y)
   H2O + NADP+ + Propanal -> 2 H+ + NADPH + Propionate (n-C3:0)  (cytosol)
   Genes: adh [WP_035679551_1]

41. Allantoate amidohydrolase (ALLTAMH), EC 3.5.3.9
   Allantoate + 2 H+ + 2 H2O -> CO2 + 2 Ammonium + (-)-Ureidoglycolate  (cytosol)
   Genes: OH82_RS10160 [WP_059399389_1]

42. Altronate hydrolase (ALTRH), EC 4.2.1.7
   D-Altronate -> 2-Dehydro-3-deoxy-D-gluconate + H2O  (cytosol)
   Genes: OH82_RS28220 [WP_035677022_1]

43. 2-dehydro-3-deoxygluconokinase (DDGLK), EC 2.7.1.45
   2-Dehydro-3-deoxy-D-gluconate + ATP -> 2-Dehydro-3-deoxy-D-gluconate 6-phosphate + ADP + H+  (cytosol)
   Genes: WP_035682199.1

44. L-fucose isomerase (ARABDI), EC 5.3.1.3
   D Arabinose <-> D-Ribulose  (cytosol)
   Genes: WP_059398451.1

45. Arginine deiminase (ARGDr), EC 3.5.3.6
   L-Arginine + H2O -> L-Citrulline + Ammonium  (cytosol)
   Genes: WP_035675654.1

46. 6-phospho-beta-glucosidase (BGLA1)
   H2O + 6pgg c -> D-Glucose 6-phosphate + D-Glucose  (cytosol)
   Genes: WP_079285719.1

47. Phosphoglucomutase (PGMT), EC 5.4.2.5
   D-Glucose 1-phosphate <-> D-Glucose 6-phosphate  (cytosol)
   Genes: gpmI [WP_035671474_1] or OH82_RS06075 [WP_035672833_1] or OH82_RS08095 [WP_035682875_1]

48. Alpha,alpha-trehalose-phosphate synthase (UDP-forming) (TRE6PS), EC 2.4.1.15
   D-Glucose 6-phosphate + UDPglucose -> H+ + Alpha,alpha'-Trehalose 6-phosphate + UDP  (cytosol)
   Genes: otsA [WP_035672161_1]

49. Trehalose-6-phosphate hydrolase (TRE6PH), EC 3.2.1.93
   H2O + Alpha,alpha'-Trehalose 6-phosphate -> D-Glucose 6-phosphate + D-Glucose  (cytosol)
   Genes: OH82_RS17635 [WP_059399531_1]

50. Trehalose-phosphatase (TRE6PP), EC 3.1.3.12
   H2O + Alpha,alpha'-Trehalose 6-phosphate -> Phosphate + Trehalose  (cytosol)
   Genes: OH82_RS17880 [WP_035669640_1] or otsA [WP_035672161_1] or otsB [WP_035675109_1]

51. Maltose trehalose isomerase (MTI), EC 5.4.99.16
   Trehalose <-> Maltose  (cytosol)
   Genes: OH82_RS25750 [WP_035671720_1] or treS [WP_035674234_1]

52. Amylomaltase (maltotriose) (AMALT1), EC 2.4.1.25
   Maltose + Maltotriose -> D-Glucose + Maltotetraose  (cytosol)
   Genes: malQ [WP_035674240_1] or treZ [WP_059399143_1]

53. Amylomaltase (maltotetraose) (AMALT2), EC 2.4.1.25
   Maltose + Maltotetraose -> D-Glucose + Maltopentaose  (cytosol)
   Genes: malQ [WP_035674240_1] or treZ [WP_059399143_1]

54. Amylomaltase (maltopentaose) (AMALT3), EC 2.4.1.25
   Maltose + Maltopentaose -> D-Glucose + Maltohexaose  (cytosol)
   Genes: malQ [WP_035674240_1] or treZ [WP_059399143_1]

55. Amylomaltase (maltohexaose) (AMALT4), EC 2.4.1.25
   Maltose + Maltohexaose -> D-Glucose + Maltoheptaose  (cytosol)
   Genes: malQ [WP_035674240_1] or treZ [WP_059399143_1]

56. Maltodextrin glucosidase (maltoheptaose) (MLTG5), EC 3.2.1.20
   H2O + Maltoheptaose -> D-Glucose + Maltohexaose  (cytosol)
   Genes: OH82_RS17635 [WP_059399531_1]

57. Maltodextrin glucosidase (maltohexaose) (MLTG4), EC 3.2.1.20
   H2O + Maltohexaose -> D-Glucose + Maltopentaose  (cytosol)
   Genes: OH82_RS17635 [WP_059399531_1]

58. Maltodextrin glucosidase (maltopentaose) (MLTG3), EC 3.2.1.74
   H2O + Maltopentaose -> D-Glucose + Maltotetraose  (cytosol)
   Genes: OH82_RS17635 [WP_059399531_1]

59. Maltodextrin glucosidase (maltotetraose) (MLTG2)
   H2O + Maltotetraose -> D-Glucose + Maltotriose  (cytosol)
   Genes: OH82_RS17635 [WP_059399531_1]

60. Maltodextrin glucosidase (maltotriose) (MLTG1), EC 3.2.1.20
   H2O + Maltotriose -> D-Glucose + Maltose  (cytosol)
   Genes: OH82_RS17635 [WP_059399531_1]

61. Maltooligosyltrehalose synthase (maltotetraose) (MOTS1)
   Maltotetraose -> Maltosyltrehalose  (cytosol)
   Genes: treY [WP_035683634_1]

62. Maltooligosyltrehalose trehalohydrolase (maltosyltrehalose) (MOTH1)
   H2O + Maltosyltrehalose -> Maltose + Trehalose  (cytosol)
   Genes: treZ [WP_059399143_1]

63. Maltooligosyltrehalose synthase (maltopentaose) (MOTS2)
   Maltopentaose -> Maltotriosyltrehalose  (cytosol)
   Genes: treY [WP_035683634_1]

64. Maltooligosyltrehalose trehalohydrolase (maltotriosyltrehalose) (MOTH2)
   H2O + Maltotriosyltrehalose -> Maltotriose + Trehalose  (cytosol)
   Genes: treZ [WP_059399143_1]

65. Maltooligosyltrehalose synthase (maltohexaose) (MOTS3)
   Maltohexaose -> Maltotetraosyltrehalose  (cytosol)
   Genes: treY [WP_035683634_1]

66. Maltooligosyltrehalose trehalohydrolase (maltotetraosyltrehalose) (MOTH3)
   H2O + Maltotetraosyltrehalose -> Maltotetraose + Trehalose  (cytosol)
   Genes: treZ [WP_059399143_1]

67. Maltooligosyltrehalose synthase (maltoheptaose) (MOTS4)
   Maltoheptaose -> Maltopentaosyltrehalose  (cytosol)
   Genes: treY [WP_035683634_1]

68. Maltooligosyltrehalose trehalohydrolase (maltopentaosyltrehalose) (MOTH4)
   H2O + Maltopentaosyltrehalose -> Maltopentaose + Trehalose  (cytosol)
   Genes: treZ [WP_059399143_1]

69. 3,5-cyclic-nucleotide phosphodiesterase (CDGUNPD)
   H2O + Cyclic diguanosine monophosphate -> H+ + 5-Phosphoguanylyl(3->5)guanosine  (cytosol)
   Genes: OH82_RS14260 [WP_035669331_1] or OH82_RS13370 [WP_035669809_1] or OH82_RS11450 [WP_035670772_1] or OH82_RS18620 [WP_035679996_1] or WP_051140186.1 or nifA [WP_059398665_1] or OH82_RS19545 [WP_059399291_1] or OH82_RS31075 [WP_059399677_1]

70. D(-)-tartrate dehydratase (DTARTD), EC 4.2.1.81
   D-tartrate -> H2O + Oxaloacetate  (cytosol)
   Genes: OH82_RS23910 [WP_035674690_1]

71. Fructose-1-phosphate kinase (FRUK), EC 2.7.1.56
   ATP + D-Fructose 1-phosphate -> ADP + D-Fructose 1,6-bisphosphate + H+  (cytosol)
   Genes: pfkB [WP_059399635_1]

72. Glycerol-2-phosphate phosphatase (G2PP), EC 3.1.3.19
   Glycerol 2-phosphate + H2O -> Glycerol + Phosphate  (cytosol)
   Genes: OH82_RS10680 [WP_059398833_1]

73. Galactarate dehydratase (GALCTD), EC 4.2.1.42
   D-Galactarate -> 5-Dehydro-4-deoxy-D-glucarate + H2O  (cytosol)
   Genes: OH82_RS32140 [WP_035684201_1]

74. 5-dehydro-4-deoxyglucarate aldolase (GLCRAL), EC 4.1.2.20
   5-Dehydro-4-deoxy-D-glucarate -> 2-Hydroxy-3-oxopropanoate + Pyruvate  (cytosol)

75. Hydroxypyruvate isomerase (HPYRI), EC 5.3.1.22
   Hydroxypyruvate <-> 2-Hydroxy-3-oxopropanoate  (cytosol)
   Genes: hyi [WP_035673448_1]

76. Tartronate semialdehyde reductase (TRSARr), EC 1.1.1.60
   2-Hydroxy-3-oxopropanoate + H+ + NADH <-> (R)-Glycerate + NAD+  (cytosol)
   Genes: glxR [WP_014240287_1] or OH82_RS06095 [WP_059398713_1] or WP_059399761.1

77. Galactonate dehydratase (GALCTND), EC 4.2.1.6
   D-Galactonate -> 2-Dehydro-3-deoxy-D-galactonate + H2O  (cytosol)
   Genes: OH82_RS08340 [WP_035679533_1]

78. 2-dehydro-3-deoxygalactonokinase (DDGALK), EC 2.7.1.58
   2-Dehydro-3-deoxy-D-galactonate + ATP -> 2-Dehydro-3-deoxy-D-galactonate 6-phosphate + ADP + H+  (cytosol)
   Genes: OH82_RS08345 [WP_035679534_1]

79. A-galactosidase (melibiose) (GALS3), EC 3.2.1.22
   H2O + Melibiose -> D-Galactose + D-Glucose  (cytosol)
   Genes: OH82_RS17375 [WP_035680833_1]

80. Galactokinase (GALKr), EC 2.7.1.6
   ATP + D-Galactose <-> ADP + Alpha-D-Galactose 1-phosphate + H+  (cytosol)

81. Galactitol-1-phosphate dehydrogenase (GLTPD), EC 1.1.1.251, 1.1.1.
   Galactitol 1-phosphate + NAD+ <-> H+ + NADH + D-Tagatose 6-phosphate  (cytosol)
   Genes: WP_035677010.1

82. Phosphofructokinase (PFK_2), EC 2.7.1.56
   ATP + D-Tagatose 6-phosphate -> ADP + H+ + D-Tagatose 1,6-biphosphate  (cytosol)
   Genes: OH82_RS21320 [WP_014239910_1] or pfkB [WP_059399635_1]

83. Glucuronate isomerase (D-glucuronate) (GUI1), EC 5.3.1.12
   D-Glucuronate <-> D-Fructuronate  (cytosol)
   Genes: uxaC [WP_035684199_1]

84. Mannonate oxidoreductase (MANAO), EC 1.1.1.57
   D-Mannonate + NAD+ <-> D-Fructuronate + H+ + NADH  (cytosol)
   Genes: OH82_RS32225 [WP_035682689_1]

85. Glucuronate isomerase (D-galacturonate) (GUI2), EC 5.3.1.12
   D-Galacturonate <-> D-Tagaturonate  (cytosol)
   Genes: uxaC [WP_035684199_1]

86. Tagaturonate reductase (TAGURr), EC 1.1.1.58
   D-Altronate + NAD+ <-> H+ + NADH + D-Tagaturonate  (cytosol)
   Genes: OH82_RS28215 [WP_035677024_1] or OH82_RS31635 [WP_059399699_1]

87. Hydroxypyruvate reductase (NADH) (HPYRRx), EC 1.1.1.81
   H+ + Hydroxypyruvate + NADH -> (R)-Glycerate + NAD+  (cytosol)
   Genes: OH82_RS12920 [WP_035670084_1] or OH82_RS25060 [WP_035670907_1] or OH82_RS21630 [WP_035677715_1] or OH82_RS29185 [WP_059399176_1]

88. Hydroxypyruvate reductase (NADPH) (HPYRRy), EC 1.1.1.81
   H+ + Hydroxypyruvate + NADPH -> (R)-Glycerate + NADP+  (cytosol)
   Genes: OH82_RS25060 [WP_035670907_1] or OH82_RS29185 [WP_059399176_1]

89. Acetyl-CoA:hexanoate-CoA transferase (HXCT), EC 2.8.3.8
   Acetyl-CoA + Hexanoate (n-C6:0) -> Acetate + Hexanoyl-CoA (n-C6:0CoA)  (cytosol)
   Genes: WP_035674334.1 and WP_035674337.1

90. Ketoinositol reductase (INOSR)
   Myo-Inositol + NADP+ <-> H+ + NADPH + 2-Inosose  (cytosol)
   Genes: OH82_RS19025 [WP_059399461_1] or OH82_RS07645 [WP_059399648_1]

91. B-galactosidase (LACZpp), EC 3.2.1.23
   H2O + Lactose -> D-Galactose + D-Glucose  (periplasm)

92. Lactaldehyde dehydrogenase (LCADi), EC 1.2.1.22
   H2O + L-Lactaldehyde + NAD+ -> 2 H+ + L-Lactate + NADH  (cytosol)
   Genes: OH82_RS17035 [WP_035679330_1] or adh [WP_035679551_1] or adhE [WP_035680640_1]

93. Lacaldehyde reductase (S-propane-1,2-diol forming) (LCARS), EC 1.1.1.77
   H+ + L-Lactaldehyde + NADH <-> (S)-Propane-1,2-diol + NAD+  (cytosol)
   Genes: OH82_RS00075 [WP_035676602_1]

94. Malate decarboxylating oxidoreductase (decarboxylating) (MALDDH), EC 1.1.1.83
   D-Malate + NAD+ -> CO2 + NADH + Pyruvate  (cytosol)

95. D-mannonate hydrolyase (MNNH), EC 4.2.1.8
   D-Mannonate -> 2-Dehydro-3-deoxy-D-gluconate + H2O  (cytosol)
   Genes: uxuA [WP_035682686_1]

96. 2-Oxobutanoate formate lyase (OBTFL), EC 2.3.1.54
   2-Oxobutanoate + CoA -> Formate + Propanoyl-CoA  (cytosol)
   Genes: WP_059399286.1 or (pflA [WP_051141106_1] and WP_059399286.1)

97. Formyl-CoA Transferase (FORCT), EC 2.8.3.16
   Formyl-CoA + Oxalate <-> Formate + Oxalyl-CoA  (cytosol)
   Genes: frc [WP_035673364_1]

98. Oxalyl-CoA decarboxylase (OXCDC), EC 4.1.1.8
   H+ + Oxalyl-CoA -> CO2 + Formyl-CoA  (cytosol)
   Genes: oxc [WP_059398760_1]

99. Phosphoglycolate phosphatase (PGLYCP), EC 3.1.3.18
   2-Phosphoglycolate + H2O -> Glycolate + Phosphate  (cytosol)
   Genes: WP_035672873.1 or OH82_RS23255 [WP_035674395_1] or OH82_RS25350 [WP_059398914_1] or gph [WP_059399519_1]

100. Glycolate oxidase (GLYCTO2)
   Glycolate + Ubiquinone-8 -> Glyoxylate + Ubiquinol-8  (cytosol)
   Genes: OH82_RS06550 [WP_035672614_1] or (OH82_RS22405 [WP_035672349_1] and glcE [WP_059398667_1]) or (OH82_RS22405 [WP_035672349_1] and glcE [WP_059398667_1] and WP_059398668.1)

101. Glycolate oxidase (GLYCTO3)
   Glycolate + Menaquinone 8 -> Glyoxylate + Menaquinol 8  (cytosol)
   Genes: OH82_RS06550 [WP_035672614_1] or (OH82_RS22405 [WP_035672349_1] and glcE [WP_059398667_1]) or (OH82_RS22405 [WP_035672349_1] and glcE [WP_059398667_1] and WP_059398668.1)

102. Glycolate oxidase (GLYCTO4)
   2-Demethylmenaquinone 8 + Glycolate -> 2-Demethylmenaquinol 8 + Glyoxylate  (cytosol)
   Genes: OH82_RS06550 [WP_035672614_1] or (OH82_RS22405 [WP_035672349_1] and glcE [WP_059398667_1]) or (OH82_RS22405 [WP_035672349_1] and glcE [WP_059398667_1] and WP_059398668.1)

103. Phosphomannomutase (PMANM), EC 5.4.2.8
   D-Mannose 1-phosphate <-> D-Mannose 6-phosphate  (cytosol)
   Genes: pgmG [WP_035683236_1]

104. Mannose-6-phosphate isomerase (MAN6PI), EC 5.3.1.8
   D-Mannose 6-phosphate <-> D-Fructose 6-phosphate  (cytosol)
   Genes: OH82_RS21380 [WP_035672480_1]

105. Mannose 6-phosphate phosphatase (MN6PP)
   H2O + D-Mannose 6-phosphate -> D-Mannose + Phosphate  (cytosol)
   Genes: OH82_RS15185 [WP_035683552_1]

106. Hexokinase (D-mannose:ATP) (HEX4), EC 2.7.1.7
   ATP + D-Mannose -> ADP + H+ + D-Mannose 6-phosphate  (cytosol)

107. Phosphopentomutase (PPM), EC 5.4.2, 5.4.2.2, 5.4.2.7
   Alpha-D-Ribose 1-phosphate <-> Alpha-D-Ribose 5-phosphate  (cytosol)
   Genes: OH82_RS24030 [WP_035670956_1]

108. Phosphopentomutase 2 (deoxyribose) (PPM2), EC 5.4.2.7
   2-Deoxy-D-ribose 1-phosphate <-> 2-Deoxy-D-ribose 5-phosphate  (cytosol)

109. Deoxyribose-phosphate aldolase (DRPA), EC 4.1.2.4
   2-Deoxy-D-ribose 5-phosphate -> Acetaldehyde + Glyceraldehyde 3-phosphate  (cytosol)
   Genes: deoC [WP_035672727_1]

110. Aldehyde dehydrogenase (acetaldehyde, NAD) (ALDD2x), EC 1.2.1.5
   Acetaldehyde + H2O + NAD+ -> Acetate + 2 H+ + NADH  (cytosol)
   Genes: OH82_RS17035 [WP_035679330_1] or adh [WP_035679551_1] or amaB [WP_059399623_1] or OH82_RS07545 [WP_059399643_1]

111. Aldehyde dehydrogenase (acetaldehyde, NADP) (ALDD2y), EC 1.2.1.5
   Acetaldehyde + H2O + NADP+ -> Acetate + 2 H+ + NADPH  (cytosol)
   Genes: adh [WP_035679551_1]

112. Ribokinase (RBK), EC 2.7.1.15
   ATP + D-Ribose -> ADP + H+ + Alpha-D-Ribose 5-phosphate  (cytosol)
   Genes: OH82_RS12710 [WP_035670217_1]

113. Sucrose hydrolyzing enzyme (SUCR), EC 3.2.1.48
   H2O + Sucrose -> D-Fructose + D-Glucose  (cytosol)
   Genes: OH82_RS17635 [WP_059399531_1]

114. Hexokinase (D-fructose:ATP) (HEX7), EC 2.7.1.4
   ATP + D-Fructose -> ADP + D-Fructose 6-phosphate + H+  (cytosol)
   Genes: OH82_RS04585 [WP_059398774_1]

115. UDPglucose 4-epimerase (UDPG4E), EC 5.1.3.2
   UDPglucose <-> UDPgalactose  (cytosol)
   Genes: OH82_RS20545 [WP_035677336_1] or galE [WP_035679381_1] or OH82_RS19065 [WP_051140699_1] or OH82_RS24645 [WP_059398940_1] or galE [WP_059399823_1]

116. Gamma-glutamyl-gamma aminobutyric acid dehydrogenase (GGGABADr), EC 1.2.1.-
   Gamma-glutamyl-gamma-butyraldehyde + H2O + NADP+ <-> Gamma-glutamyl-gamma aminobutyric acid + 2 H+ + NADPH  (cytosol)

117. Gamma-glutamyl-gamma-aminobutyric acid hydrolase (GGGABAH), EC 3.5.1.94
   Gamma-glutamyl-gamma aminobutyric acid + H2O -> 4-Aminobutanoate + L-Glutamate  (cytosol)
   Genes: OH82_RS12250 [WP_035670498_1]

118. Gamma glutamyl putrescine synthase (GGPTRCS), EC 6.3.1.11
   ATP + L-Glutamate + Putrescine -> ADP + Gamma-glutamyl-putrescine + H+ + Phosphate  (cytosol)
   Genes: OH82_RS03965 [WP_035673873_1]

119. Gamma glutamyl putrescine oxidase (GGPTRCO)
   Gamma-glutamyl-putrescine + H2O + O2 -> Gamma-glutamyl-gamma-butyraldehyde + Hydrogen peroxide + Ammonium  (cytosol)
   Genes: OH82_RS03960 [WP_035673876_1]